Folate biosynthesis - Skermania pinensis
KEGG pathway spin00790
Organism: Skermania pinensis (Prokaryotes > Bacteria > Actinomycetota > Skermania)
Derived from the reference map by orthology, which does not show that the pathway is active here.
Class: Metabolism > Metabolism of cofactors and vitamins

Tetrahydrofolate biosynthesis, GTP => THF (module M00126, complete in this genome):
Step 1: GTP => Formamidopyrimidine nucleoside triphosphate. GTP + H2O <=> Formamidopyrimidine nucleoside triphosphate (R00428, EC 3.5.4.16). Catalysed by GTP cyclohydrolase IA: folE (KV203_17850).
Step 2: Formamidopyrimidine nucleoside triphosphate => 2,5-Diaminopyrimidine nucleoside triphosphate. Formamidopyrimidine nucleoside triphosphate + H2O <=> 2,5-Diaminopyrimidine nucleoside triphosphate + Formate (R05046, EC 3.5.4.16). Catalysed by GTP cyclohydrolase IA: folE.
Step 3: 2,5-Diaminopyrimidine nucleoside triphosphate <=> 2,5-Diamino-6-(5'-triphosphoryl-3',4'-trihydroxy-2'-oxopentyl)-amino-4-oxopyrimidine (R05048, EC 3.5.4.16). Catalysed by GTP cyclohydrolase IA: folE.
Step 4: 2,5-Diamino-6-(5'-triphosphoryl-3',4'-trihydroxy-2'-oxopentyl)-amino-4-oxopyrimidine => 7,8-Dihydroneopterin 3'-triphosphate. 7,8-Dihydroneopterin 3'-triphosphate + H2O <=> 2,5-Diamino-6-(5'-triphosphoryl-3',4'-trihydroxy-2'-oxopentyl)-amino-4-oxopyrimidine (R04639, EC 3.5.4.16). Catalysed by GTP cyclohydrolase IA: folE.
Step 5: 7,8-Dihydroneopterin 3'-triphosphate => Dihydroneopterin phosphate. Reaction R04638. No gene is listed for this step.
Step 6: Dihydroneopterin phosphate => 7,8-Dihydroneopterin. Reaction R04621. No gene is listed for this step.
  Alternative to steps 5-6: 7,8-Dihydroneopterin 3'-triphosphate => 7,8-Dihydroneopterin. 7,8-Dihydroneopterin 3'-triphosphate + 3 H2O <=> 7,8-Dihydroneopterin + 3 Orthophosphate (R04620, EC 3.1.3.1). Catalysed by alkaline phosphatase D: KV203_04835.
Step 7: 7,8-Dihydroneopterin => 6-(Hydroxymethyl)-7,8-dihydropterin. 7,8-Dihydroneopterin <=> Glycolaldehyde + 6-(Hydroxymethyl)-7,8-dihydropterin (R03504, EC 4.1.2.25). Catalysed by 7,8-dihydroneopterin aldolase/epimerase/oxygenase: folB (KV203_17840).
Step 8: 6-(Hydroxymethyl)-7,8-dihydropterin => 6-Hydroxymethyl-7,8-dihydropterin diphosphate. ATP + 6-(Hydroxymethyl)-7,8-dihydropterin <=> AMP + 6-Hydroxymethyl-7,8-dihydropterin diphosphate (R03503, EC 2.7.6.3). Catalysed by 2-amino-4-hydroxy-6-hydroxymethyldihydropteridine diphosphokinase: folK (KV203_17835).
Step 9: From the product of step 7: 6-(Hydroxymethyl)-7,8-dihydropterin => Dihydropteroate. 6-(Hydroxymethyl)-7,8-dihydropterin + 4-Aminobenzoate <=> Dihydropteroate + H2O (R03066, EC 2.5.1.15). Catalysed by dihydropteroate synthase: folP (KV203_14790), folP (KV203_17845).
Step 10: From the product of step 8: 6-Hydroxymethyl-7,8-dihydropterin diphosphate => Dihydropteroate. 6-Hydroxymethyl-7,8-dihydropterin diphosphate + 4-Aminobenzoate <=> Diphosphate + Dihydropteroate (R03067, EC 2.5.1.15). Catalysed by dihydropteroate synthase: folP.
Step 11: Dihydropteroate => Dihydrofolate. ATP + Dihydropteroate + L-Glutamate <=> ADP + Orthophosphate + Dihydrofolate (R02237, EC 6.3.2.12, 6.3.2.17). Catalysed by dihydrofolate synthase / folylpolyglutamate synthase: KV203_05915.
Step 12: Dihydrofolate <=> Tetrahydrofolate. Tetrahydrofolate + NAD+ <=> Dihydrofolate + NADH + H+ (R00936, EC 1.5.1.3). Catalysed by dihydrofolate reductase: KV203_15320. Alternatively: Tetrahydrofolate + NADP+ <=> Dihydrofolate + NADPH + H+ (R00939, EC 1.5.1.3). Catalysed by dihydrofolate reductase: KV203_15320.

Molybdenum cofactor biosynthesis, GTP => molybdenum cofactor (module M00880, partly present):
Step 1: GTP => (8S)-3',8-Cyclo-7,8-dihydroguanosine 5'-triphosphate. GTP + S-Adenosyl-L-methionine + Reduced acceptor <=> (8S)-3',8-Cyclo-7,8-dihydroguanosine 5'-triphosphate + 5'-Deoxyadenosine + L-Methionine + Acceptor (R09394, EC 4.1.99.22). Catalysed by GTP 3',8-cyclase: moaA (KV203_12795).
Step 2: (8S)-3',8-Cyclo-7,8-dihydroguanosine 5'-triphosphate => Precursor Z. (8S)-3',8-Cyclo-7,8-dihydroguanosine 5'-triphosphate + H2O <=> Precursor Z + Diphosphate (R11372, EC 4.6.1.17). Catalysed by cyclic pyranopterin monophosphate synthase: moaCB (KV203_12805).
Step 3: Precursor Z => Molybdopterin. Precursor Z + 2 Thiocarboxy-[sulfur-carrier protein] <=> Molybdopterin + 2 Sulfur-carrier protein (R09395, EC 2.8.1.12). Catalysed by molybdopterin synthase catalytic subunit: KV203_12810.
Step 4: Molybdopterin => Adenylated molybdopterin. Reaction R09726. No gene is listed for this step.
Step 5: Adenylated molybdopterin => Molybdoenzyme molybdenum cofactor. Adenylated molybdopterin + Molybdate <=> Molybdoenzyme molybdenum cofactor + AMP + H2O (R09735, EC 2.10.1.1). Catalysed by molybdopterin molybdotransferase: KV203_12800, KV203_15130.

Further reactions:
  GTP => 2,5-Diamino-6-(5-phospho-D-ribosylamino)pyrimidin-4(3H)-one. GTP + 4 H2O <=> Formate + 2,5-Diamino-6-(5-phospho-D-ribosylamino)pyrimidin-4(3H)-one + 2 Orthophosphate (R00425, EC 3.5.4.25). Catalysed by 3,4-dihydroxy 2-butanone 4-phosphate synthase / GTP cyclohydrolase II: KV203_09385.
  7,8-Dihydroneopterin => 7,8-Dihydroxanthopterin. 7,8-Dihydroneopterin + Oxygen <=> 7,8-Dihydroxanthopterin + Formate + Glycolaldehyde (R11037, EC 1.13.11.81). Catalysed by 7,8-dihydroneopterin aldolase/epimerase/oxygenase: folB.
  7,8-Dihydroneopterin <=> 7,8-Dihydromonapterin (R11073, EC 5.1.99.8). Catalysed by 7,8-dihydroneopterin aldolase/epimerase/oxygenase: folB.
  Dihydrofolate <=> Folate. Dihydrofolate + NAD+ <=> Folate + NADH + H+ (R02235, EC 1.5.1.3). Catalysed by dihydrofolate reductase: KV203_15320.
  Folate => Tetrahydrofolate. Tetrahydrofolate + 2 NAD+ <=> Folate + 2 NADH + 2 H+ (R00937, EC 1.5.1.3). Catalysed by dihydrofolate reductase: KV203_15320.
  Tetrahydrofolate <=> THF-L-glutamate. ATP + Tetrahydrofolate + L-Glutamate <=> ADP + Orthophosphate + THF-L-glutamate (R00942, EC 6.3.2.17). Catalysed by dihydrofolate synthase / folylpolyglutamate synthase: KV203_05915.
  Folate => Tetrahydrofolate. Tetrahydrofolate + 2 NADP+ <=> Folate + 2 NADPH + 2 H+ (R00940, EC 1.5.1.3). Catalysed by dihydrofolate reductase: KV203_15320.
  Dihydrofolate <=> Folate. Dihydrofolate + NADP+ <=> Folate + NADPH + H+ (R02236, EC 1.5.1.3). Catalysed by dihydrofolate reductase: KV203_15320.
  4a-Hydroxytetrahydrobiopterin => Dihydrobiopterin. 4a-Hydroxytetrahydrobiopterin <=> Dihydrobiopterin + H2O (R04734, EC 4.2.1.96). Catalysed by 4a-hydroxytetrahydrobiopterin dehydratase: KV203_00460.
  7,8-Dihydrobiopterin => Tetrahydrobiopterin. Tetrahydrobiopterin + NADP+ <=> 7,8-Dihydrobiopterin + NADPH + H+ (R11765, EC 1.5.1.3). Catalysed by dihydrofolate reductase: KV203_15320.
  Chorismate => 4-Amino-4-deoxychorismate. Chorismate + L-Glutamine <=> 4-Amino-4-deoxychorismate + L-Glutamate (R01716, EC 2.6.1.85). Catalysed by para-aminobenzoate synthetase component II: KV203_00235; para-aminobenzoate synthetase: KV203_11370.
  4-Amino-4-deoxychorismate => 4-Aminobenzoate. 4-Amino-4-deoxychorismate <=> 4-Aminobenzoate + Pyruvate (R05553, EC 4.1.3.38). Catalysed by 4-amino-4-deoxychorismate lyase: KV203_16790.
  THF-polyglutamate <=> THF-polyglutamate. ATP + THF-polyglutamate(n) + L-Glutamate <=> ADP + Orthophosphate + THF-polyglutamate(n+1) (R04241, EC 6.3.2.17). Catalysed by dihydrofolate synthase / folylpolyglutamate synthase: KV203_05915.

Modules complete in this genome:
  Tetrahydrofolate biosynthesis, GTP => THF (M00126)
